Heme O biosynthesis in Mesorhizobium hungaricum

Class: Porphyrin-containing compound metabolism. Proteins placed by automatic annotation (unreviewed entries).

Sub-pathway: heme O from protoheme
Step 1 of 1: heme o synthase (EC 2.5.1.141). Genes: ctaB (QV13_20940, A0A1C2DJP0)
  heme b + (2E,6E)-farnesyl diphosphate + H2O = Fe(II)-heme o + diphosphate [RHEA:28070]
